MapMan bin: Lipid metabolism > galactolipid and sulfolipid biosynthesis > digalactosyldiacylglycerol synthase (DGD)
Species: Selaginella moellendorffii
Database: MapMan bin assignment (PLAZA 5.0)
Identifier: 5.3.3
Parent bin: Lipid metabolism > galactolipid and sulfolipid biosynthesis

Genes assigned to this bin (1):
- SMO352G0057
